# Coenzyme metabolism > chlorophyll metabolism > chlorophyll catabolism > PAO-phyllobilin pathway > pheophorbide a oxygenase (PAO)

Organism: Ceratophyllum demersum
Source: MapMan bin assignment (PLAZA 5.0)

Genes assigned to this bin (1):
- CDE07G1511

Identifier: 7.13.2.5.3
Parent bin: Coenzyme metabolism > chlorophyll metabolism > chlorophyll catabolism > PAO-phyllobilin pathway
